Acetyl-CoA biosynthesis in Parageobacillus caldoxylosilyticus NBRC 107762

Class: Metabolic intermediate biosynthesis. Proteins placed by automatic annotation (unreviewed entries).

Sub-pathway: acetyl-CoA from acetate
Step 1 of 2: acetate kinase (EC 2.7.2.1). Genes: ackA (GCA01S_011_00700, A0A023DCZ9)
  acetate + ATP = acetyl phosphate + ADP [RHEA:11352]
